Pentose and glucuronate interconversions - Paralcaligenes sp. KSB-10
KEGG pathway park00040
Organism: Paralcaligenes sp. KSB-10 (Prokaryotes > Bacteria > Betaproteobacteria > Paralcaligenes)
Genes are placed on KEGG's reference pathway by orthology. The organism may not use every step.
Class: Metabolism > Carbohydrate metabolism

Reactions
- D-Glucose 1-phosphate => UDP-glucose. UTP + D-Glucose 1-phosphate <=> Diphosphate + UDP-glucose (R00289, EC 2.7.7.9). Catalysed by UTP--glucose-1-phosphate uridylyltransferase: galU (LSG25_14180).
- D-Fructuronate <=> D-Mannonate. D-Mannonate + NAD+ <=> D-Fructuronate + NADH + H+ (R02454, EC 1.1.1.57). Catalysed by fructuronate reductase: LSG25_14315.
- D-Mannonate <=> 2-Dehydro-3-deoxy-D-gluconate. D-Mannonate <=> 2-Dehydro-3-deoxy-D-gluconate + H2O (R05606, EC 4.2.1.8). Catalysed by mannonate dehydratase: LSG25_09015, uxuA (LSG25_14310).
- 2,5-Dioxopentanoate => 2-Oxoglutarate. 2,5-Dioxopentanoate + NADP+ + H2O <=> 2-Oxoglutarate + NADPH + H+ (R00264, EC 1.2.1.26). Catalysed by 2,5-dioxopentanoate dehydrogenase: LSG25_09575, LSG25_14255.
- 2,5-Dioxopentanoate => 2-Oxoglutarate. 2,5-Dioxopentanoate + NAD+ + H2O <=> 2-Oxoglutarate + NADH + H+ (R11768, EC 1.2.1.-). Catalysed by alpha-ketoglutaric semialdehyde dehydrogenase: LSG25_11640.
- D-Ribulose 5-phosphate <=> D-Xylulose 5-phosphate (R01529, EC 5.1.3.1). Catalysed by ribulose-phosphate 3-epimerase: rpe (LSG25_17680).
- D-Ribulose 1-phosphate <=> Glycerone phosphate + Glycolaldehyde (R12696, EC 4.1.2.17). Catalysed by L-fuculose-phosphate aldolase: LSG25_11010.
